Glycolysis / Gluconeogenesis in Nitrosomonas sp. Is79A3
Subsystem of KBase model GCF_000219585.1, a genome-scale metabolic model of Nitrosomonas sp. Is79A3. It holds 17 reactions and 19 genes.
The model file names no subsystems; reactions are grouped by the subsystem or pathway that their identifiers have in BiGG, VMH, KEGG or MetaCyc, so a group may be only a fragment of its pathway.

reaction | equation | compartment | EC | gene rule | PMID
rxn00148_c0: ATP:pyruvate 2-O-phosphotransferase | ATP + Pyruvate <-> ADP + Phosphoenolpyruvate + H+ | cytosol | 2.7.1.40 | NIT79A3_RS02240 | -
rxn00459_c0: 2-phospho-D-glycerate hydro-lyase (phosphoenolpyruvate-forming) | 2-Phospho-D-glycerate <-> H2O + Phosphoenolpyruvate | cytosol | 4.2.1.11 | NIT79A3_RS10340 | -
rxn00781_c0: D-Glyceraldehyde-3-phosphate:NAD+ oxidoreductase(phosphorylating) | NAD + Phosphate + Glyceraldehyde3-phosphate <-> NADH + H+ + 1,3-Bisphospho-D-glycerate | cytosol | 1.2.1.12, 1.2.1.59 | NIT79A3_RS02230 | -
rxn01100_c0: ATP:3-phospho-D-glycerate 1-phosphotransferase | ATP + 3-Phosphoglycerate <-> ADP + 1,3-Bisphospho-D-glycerate | cytosol | 2.7.2.3 | NIT79A3_RS02235 | -
rxn00747_c0: D-glyceraldehyde-3-phosphate aldose-ketose-isomerase | Glyceraldehyde3-phosphate <-> Glycerone-phosphate | cytosol | 5.3.1.1 | NIT79A3_RS14485 | -
rxn08615_c0: glycogen synthase (ADPGlc) | ADPglucose + glycogen(n-1) <-> ADP + Glycogen | cytosol | 2.4.1.21 | NIT79A3_RS15035 | -
rxn01106_c0: 2-Phospho-D-glycerate 2,3-phosphomutase | 2-Phospho-D-glycerate <-> 3-Phosphoglycerate | cytosol | 5.4.2.1, 5.4.2.11, 5.4.2.12 | NIT79A3_RS03175 and NIT79A3_RS17345 | -
rxn00543_c0: Ethanol:NAD+ oxidoreductase | NAD + Ethanol <-> NADH + H+ + Acetaldehyde | cytosol | 1.1.1.1, 1.1.1.71 | NIT79A3_RS07810 and NIT79A3_RS05855 | -
rxn00175_c0: Acetate:CoA ligase (AMP-forming) | ATP + CoA + Acetate <-> PPi + AMP + Acetyl-CoA + H+ | cytosol | 6.2.1.1 | NIT79A3_RS10240 | -
rxn01871_c0: acetyl-CoA:enzyme N6-(dihydrolipoyl)lysine S-acetyltransferase | Acetyl-CoA + Dihydrolipoamide <-> CoA + S-Acetyldihydrolipoamide | cytosol | 2.3.1.12 | NIT79A3_RS09400 | -
rxn02342_c0: 2-(alpha-Hydroxyethyl)thiamine diphosphate:lipoamide | Lipoamide + 2-Hydroxyethyl-ThPP <-> TPP + S-Acetyldihydrolipoamide | cytosol | 1.2.4.1 | NIT79A3_RS09405 | -
rxn00011_c0: pyruvate:thiamin diphosphate acetaldehydetransferase (decarboxylating) | Pyruvate + TPP + H+ -> CO2 + 2-Hydroxyethyl-ThPP | cytosol | 1.2.4.1, 2.2.1.6, 4.1.1.1 | (NIT79A3_RS03875 and NIT79A3_RS03870) or NIT79A3_RS09405 | -
rxn00704_c0: alpha-D-Glucose 1-phosphate 1,6-phosphomutase | Glucose-1-phosphate <-> D-glucose-6-phosphate | cytosol | 5.4.2.2, 5.4.2.5 | NIT79A3_RS09310 | -
rxn01977_c0: alpha-D-Glucose 6-phosphate ketol-isomerase | D-glucose-6-phosphate <-> beta-D-Glucose 6-phosphate | cytosol | 5.1.3.15, 5.3.1.9 | NIT79A3_RS15030 | -
rxn02380_c0: beta-D-Glucose 6-phosphate ketol-isomerase | beta-D-Glucose 6-phosphate <-> D-fructose-6-phosphate | cytosol | 5.3.1.9 | NIT79A3_RS15030 | -
rxn01169_c0: ATP:beta-D-glucose 6-phosphotransferase | ATP + beta-D-Glucose <-> ADP + H+ + beta-D-Glucose 6-phosphate | cytosol | 2.7.1.1, 2.7.1.2 | NIT79A3_RS14870 | -
rxn01171_c0: D-glucose 1-epimerase | D-Glucose <-> beta-D-Glucose | cytosol | 5.1.3.3 | NIT79A3_RS07725 | -

Genes: NIT79A3_RS09405, NIT79A3_RS02240, NIT79A3_RS02230, NIT79A3_RS15030, NIT79A3_RS14485, NIT79A3_RS15035, NIT79A3_RS09400, NIT79A3_RS14870, NIT79A3_RS02235, NIT79A3_RS03175, NIT79A3_RS17345, NIT79A3_RS07810, NIT79A3_RS05855, NIT79A3_RS03875, NIT79A3_RS03870, NIT79A3_RS10340, NIT79A3_RS10240, NIT79A3_RS09310, NIT79A3_RS07725